# Chromatin organisation > chromatin structure > DNA wrapping > histone (H2B)

Organism: Dioscorea dumetorum
Source: MapMan bin assignment (PLAZA 5.0)

Genes assigned to this bin (4):
DDU059G0436 DDU256G0232 DDU256G0322 DDU256G0354

Identifier: 12.1.1.2
Parent bin: Chromatin organisation > chromatin structure > DNA wrapping
